# One carbon pool by folate - Lentilactobacillus kefiri
KEGG pathway lkf00670
Organism: Lentilactobacillus kefiri (Prokaryotes > Bacteria > Bacilli > Lentilactobacillus)
The steps and any description are KEGG's general ones. This genome's genes are matched to them by orthology.
Class: Metabolism > Metabolism of cofactors and vitamins

C1-unit interconversion, prokaryotes (module M00140, complete in this genome):
Step 1: Tetrahydrofolate <=> 5,10-Methylenetetrahydrofolate. 5,10-Methylenetetrahydrofolate + Glycine + H2O <=> Tetrahydrofolate + L-Serine (R00945, EC 2.1.2.1). Catalysed by glycine hydroxymethyltransferase: glyA (DNL43_08760).
Step 2: 5,10-Methylenetetrahydrofolate <=> 5,10-Methenyltetrahydrofolate. 5,10-Methylenetetrahydrofolate + NADP+ <=> 5,10-Methenyltetrahydrofolate + NADPH (R01220, EC 1.5.1.5). Catalysed by methylenetetrahydrofolate dehydrogenase (NADP+) / methenyltetrahydrofolate cyclohydrolase: DNL43_10235.
Step 3: 5,10-Methenyltetrahydrofolate <=> 10-Formyltetrahydrofolate. 5,10-Methenyltetrahydrofolate + H2O <=> 10-Formyltetrahydrofolate + H+ (R01655, EC 3.5.4.9). Catalysed by methylenetetrahydrofolate dehydrogenase (NADP+) / methenyltetrahydrofolate cyclohydrolase: DNL43_10235.
Step 4: 10-Formyltetrahydrofolate <=> Tetrahydrofolate. Tetrahydrofolate + Formate + ATP <=> ADP + Orthophosphate + 10-Formyltetrahydrofolate (R00943, EC 6.3.4.3). Catalysed by formate--tetrahydrofolate ligase: DNL43_09905.

Further reactions:
  5,10-Methylenetetrahydrofolate <=> Dihydrofolate. dUMP + 5,10-Methylenetetrahydrofolate <=> Dihydrofolate + dTMP (R02101, EC 2.1.1.45). Catalysed by thymidylate synthase: DNL43_09735.
  Dihydrofolate <=> Tetrahydrofolate. Tetrahydrofolate + NAD+ <=> Dihydrofolate + NADH + H+ (R00936, EC 1.5.1.3). Catalysed by dihydrofolate reductase: DNL43_09740.
  Dihydrofolate <=> Tetrahydrofolate. Tetrahydrofolate + NADP+ <=> Dihydrofolate + NADPH + H+ (R00939, EC 1.5.1.3). Catalysed by dihydrofolate reductase: DNL43_09740.
  5,10-Methylenetetrahydrofolate => 5-Methyltetrahydrofolate. 5-Methyltetrahydrofolate + NAD+ <=> 5,10-Methylenetetrahydrofolate + NADH + H+ (R07168, EC 1.5.1.54). Catalysed by methylenetetrahydrofolate reductase (NADH): metF (DNL43_03585).
  Folinic acid => 5,10-Methenyltetrahydrofolate. ATP + Folinic acid + H+ <=> ADP + Orthophosphate + 5,10-Methenyltetrahydrofolate (R02301, EC 6.3.3.2). Catalysed by 5-formyltetrahydrofolate cyclo-ligase: DNL43_10340, DNL43_11735.
  5,10-Methenyltetrahydrofolate => Tetrahydrofolate. 5'-Phosphoribosylglycinamide + 5,10-Methenyltetrahydrofolate + H2O <=> 5'-Phosphoribosyl-N-formylglycinamide + Tetrahydrofolate (R04326, EC 2.1.2.2). Catalysed by phosphoribosylglycinamide formyltransferase 1: DNL43_03385.
  10-Formyltetrahydrofolate => Tetrahydrofolate. L-Methionyl-tRNA + 10-Formyltetrahydrofolate <=> Tetrahydrofolate + N-Formylmethionyl-tRNA (R03940, EC 2.1.2.9). Catalysed by methionyl-tRNA formyltransferase: DNL43_10175.
  10-Formyltetrahydrofolate <=> Tetrahydrofolate. 10-Formyltetrahydrofolate + 5'-Phosphoribosylglycinamide <=> Tetrahydrofolate + 5'-Phosphoribosyl-N-formylglycinamide (R04325, EC 2.1.2.2). Catalysed by phosphoribosylglycinamide formyltransferase 1: DNL43_03385.
  10-Formyltetrahydrofolate <=> Tetrahydrofolate. 10-Formyltetrahydrofolate + 1-(5'-Phosphoribosyl)-5-amino-4-imidazolecarboxamide <=> Tetrahydrofolate + 1-(5'-Phosphoribosyl)-5-formamido-4-imidazolecarboxamide (R04560, EC 2.1.2.3). Catalysed by phosphoribosylaminoimidazolecarboxamide formyltransferase / IMP cyclohydrolase: purH (DNL43_03380).
  Folate => Tetrahydrofolate. Tetrahydrofolate + 2 NAD+ <=> Folate + 2 NADH + 2 H+ (R00937, EC 1.5.1.3). Catalysed by dihydrofolate reductase: DNL43_09740.
  Folate => Tetrahydrofolate. Tetrahydrofolate + 2 NADP+ <=> Folate + 2 NADPH + 2 H+ (R00940, EC 1.5.1.3). Catalysed by dihydrofolate reductase: DNL43_09740.
  Folate <=> Dihydrofolate. Dihydrofolate + NAD+ <=> Folate + NADH + H+ (R02235, EC 1.5.1.3). Catalysed by dihydrofolate reductase: DNL43_09740.
  Folate <=> Dihydrofolate. Dihydrofolate + NADP+ <=> Folate + NADPH + H+ (R02236, EC 1.5.1.3). Catalysed by dihydrofolate reductase: DNL43_09740.

Modules complete in this genome:
  Tetrahydrofolate biosynthesis, GTP => THF (M00126)
  C1-unit interconversion, prokaryotes (M00140)
